# Lipoic acid metabolism - Agrobacterium larrymoorei
KEGG pathway alf00785
Organism: Agrobacterium larrymoorei (Prokaryotes > Bacteria > Alphaproteobacteria > Agrobacterium)
The steps and any description are KEGG's general ones. This genome's genes are matched to them by orthology.
Class: Metabolism > Metabolism of cofactors and vitamins

Pyruvate oxidation, pyruvate => acetyl-CoA (module M00307, complete in this genome):
1. Pyruvate + Thiamin diphosphate => 2-(alpha-Hydroxyethyl)thiamine diphosphate. Pyruvate + Thiamin diphosphate <=> 2-(alpha-Hydroxyethyl)thiamine diphosphate + CO2 (R00014, EC 1.2.4.1). Catalysed by pyruvate dehydrogenase E1 component subunit alpha: pdhA (CFBP5473_07760); pyruvate dehydrogenase E1 component subunit beta: CFBP5473_07765.
2. 2-(alpha-Hydroxyethyl)thiamine diphosphate + Enzyme N6-(lipoyl)lysine <=> [Dihydrolipoyllysine-residue acetyltransferase] S-acetyldihydrolipoyllysine + Thiamin diphosphate (R03270, EC 1.2.4.1). Catalysed by pyruvate dehydrogenase E1 component subunit alpha: pdhA; pyruvate dehydrogenase E1 component subunit beta: CFBP5473_07765.
3. [Dihydrolipoyllysine-residue acetyltransferase] S-acetyldihydrolipoyllysine => Acetyl-CoA + Enzyme N6-(dihydrolipoyl)lysine. Acetyl-CoA + Enzyme N6-(dihydrolipoyl)lysine <=> CoA + [Dihydrolipoyllysine-residue acetyltransferase] S-acetyldihydrolipoyllysine (R02569, EC 2.3.1.12). Catalysed by pyruvate dehydrogenase E2 component (dihydrolipoyllysine-residue acetyltransferase): CFBP5473_07770.
- Alternative to steps 1-3: Pyruvate => Acetyl-CoA. Pyruvate + CoA + NAD+ <=> Acetyl-CoA + CO2 + NADH + H+ (R00209, EC 1.2.1.104). Catalysed by pyruvate dehydrogenase E1 component subunit alpha: pdhA; pyruvate dehydrogenase E1 component subunit beta: CFBP5473_07765; dihydrolipoyl dehydrogenase: CFBP5473_02245, lpdA (CFBP5473_18020), lpdA (CFBP5473_07780); pyruvate dehydrogenase E2 component (dihydrolipoyllysine-residue acetyltransferase): CFBP5473_07770.
4. Enzyme N6-(dihydrolipoyl)lysine <=> Enzyme N6-(lipoyl)lysine. Enzyme N6-(dihydrolipoyl)lysine + NAD+ <=> Enzyme N6-(lipoyl)lysine + NADH + H+ (R07618, EC 1.8.1.4). Catalysed by dihydrolipoyl dehydrogenase: CFBP5473_02245, lpdA.

Lipoic acid biosynthesis, plants and bacteria, octanoyl-ACP => dihydrolipoyl-E2/H (module M00881, complete in this genome):
1. Octanoyl-[acp] => [Lipoyl-carrier protein E2]-N6-octanoyl-L-lysine. Octanoyl-[acp] + Lipoyl-carrier protein E2 <=> [Lipoyl-carrier protein E2]-N6-octanoyl-L-lysine + Acyl-carrier protein (R12427, EC 2.3.1.181). Catalysed by lipoyl(octanoyl) transferase: lipB (CFBP5473_06630).
2. [Lipoyl-carrier protein E2]-N6-octanoyl-L-lysine => Enzyme N6-(dihydrolipoyl)lysine. [Lipoyl-carrier protein E2]-N6-octanoyl-L-lysine + [Fe-S] cluster scaffold protein carrying a [4Fe-4S]2+ cluster + 2 S-Adenosyl-L-methionine + 2 Reduced [2Fe-2S] ferredoxin + 8 H+ <=> Enzyme N6-(dihydrolipoyl)lysine + [Fe-S] cluster scaffold protein + 2 Hydrogen sulfide + 4 Fe2+ + 2 L-Methionine + 2 5'-Deoxyadenosine + 2 Oxidized [2Fe-2S] ferredoxin (R12423, EC 2.8.1.8). Catalysed by lipoyl synthase: lipA (CFBP5473_07800).
3. From the substrate of step 1: Octanoyl-[acp] => [Glycine cleavage system H]-N6-octanoyl-L-lysine. Octanoyl-[acp] + Glycine cleavage system H <=> [Glycine cleavage system H]-N6-octanoyl-L-lysine + Acyl-carrier protein (R12428, EC 2.3.1.181). Catalysed by lipoyl(octanoyl) transferase: lipB.
4. [Glycine cleavage system H]-N6-octanoyl-L-lysine => Dihydrolipoylprotein. [Glycine cleavage system H]-N6-octanoyl-L-lysine + [Fe-S] cluster scaffold protein carrying a [4Fe-4S]2+ cluster + 2 S-Adenosyl-L-methionine + 2 Reduced [2Fe-2S] ferredoxin + 8 H+ <=> Dihydrolipoylprotein + [Fe-S] cluster scaffold protein + 2 Hydrogen sulfide + 4 Fe2+ + 2 L-Methionine + 2 5'-Deoxyadenosine + 2 Oxidized [2Fe-2S] ferredoxin (R12424, EC 2.8.1.8). Catalysed by lipoyl synthase: lipA.

Glycine cleavage system (module M00621, complete in this genome):
1. Glycine + Lipoylprotein <=> [Protein]-S8-aminomethyldihydrolipoyllysine + CO2 (R03425, EC 1.4.4.2). Catalysed by glycine cleavage system P protein (glycine dehydrogenase): gcvP (CFBP5473_07950).
2. [Protein]-S8-aminomethyldihydrolipoyllysine + Tetrahydrofolate <=> Dihydrolipoylprotein + 5,10-Methylenetetrahydrofolate + Ammonia (R04125, EC 2.1.2.10). Catalysed by glycine cleavage system T protein (aminomethyltransferase): gcvT (CFBP5473_07960).
3. Dihydrolipoylprotein <=> Lipoylprotein. Dihydrolipoylprotein + NAD+ <=> Lipoylprotein + NADH + H+ (R03815, EC 1.8.1.4). Catalysed by dihydrolipoyl dehydrogenase: CFBP5473_02245, lpdA.
4. From the substrate of step 2: Glycine + Tetrahydrofolate => Ammonia + 5,10-Methylenetetrahydrofolate. Glycine + Tetrahydrofolate + NAD+ <=> 5,10-Methylenetetrahydrofolate + Ammonia + CO2 + NADH + H+ (R01221, EC 1.4.1.27). Catalysed by glycine cleavage system P protein (glycine dehydrogenase): gcvP; dihydrolipoyl dehydrogenase: CFBP5473_02245, lpdA; glycine cleavage system T protein (aminomethyltransferase): gcvT; glycine cleavage system H protein: gcvH (CFBP5473_07955).

Further reactions:
- Links Enzyme N6-(dihydrolipoyl)lysine + 2-Methylpropanoyl-CoA and [Dihydrolipoyllysine-residue (2-methylpropanoyl)transferase] S-(2-methylpropanoyl)dihydrolipoyllysine. 2-Methylpropanoyl-CoA + Enzyme N6-(dihydrolipoyl)lysine <=> CoA + [Dihydrolipoyllysine-residue (2-methylpropanoyl)transferase] S-(2-methylpropanoyl)dihydrolipoyllysine (R02662, EC 2.3.1.168). Catalysed by 2-oxoisovalerate dehydrogenase E2 component (dihydrolipoyl transacylase): CFBP5473_18025.
- Links Enzyme N6-(dihydrolipoyl)lysine + (S)-2-Methylbutanoyl-CoA and [Dihydrolipoyllysine-residue (2-methylpropanoyl)transferase] S-(2-methylbutanoyl)dihydrolipoyllysine. (S)-2-Methylbutanoyl-CoA + Enzyme N6-(dihydrolipoyl)lysine <=> CoA + [Dihydrolipoyllysine-residue (2-methylpropanoyl)transferase] S-(2-methylbutanoyl)dihydrolipoyllysine (R03174, EC 2.3.1.168). Catalysed by 2-oxoisovalerate dehydrogenase E2 component (dihydrolipoyl transacylase): CFBP5473_18025.
- Links Enzyme N6-(dihydrolipoyl)lysine + 3-Methylbutanoyl-CoA and [Dihydrolipoyllysine-residue (2-methylpropanoyl)transferase] S-(3-methylbutanoyl)dihydrolipoyllysine. 3-Methylbutanoyl-CoA + Enzyme N6-(dihydrolipoyl)lysine <=> CoA + [Dihydrolipoyllysine-residue (2-methylpropanoyl)transferase] S-(3-methylbutanoyl)dihydrolipoyllysine (R04097, EC 2.3.1.168). Catalysed by 2-oxoisovalerate dehydrogenase E2 component (dihydrolipoyl transacylase): CFBP5473_18025.
- 2-Oxoglutarate + Thiamin diphosphate => 3-Carboxy-1-hydroxypropyl-ThPP. 2-Oxoglutarate + Thiamin diphosphate <=> 3-Carboxy-1-hydroxypropyl-ThPP + CO2 (R00621, EC 1.2.4.2). Catalysed by 2-oxoglutarate dehydrogenase E1 component: CFBP5473_02225.
- 3-Carboxy-1-hydroxypropyl-ThPP + Enzyme N6-(lipoyl)lysine <=> [Dihydrolipoyllysine-residue succinyltransferase] S-succinyldihydrolipoyllysine + Thiamin diphosphate (R03316, EC 1.2.4.2). Catalysed by 2-oxoglutarate dehydrogenase E1 component: CFBP5473_02225.
- Links Thiamin diphosphate + 3-Methyl-2-oxobutanoic acid and 2-Methyl-1-hydroxypropyl-ThPP. 3-Methyl-2-oxobutanoic acid + Thiamin diphosphate <=> 2-Methyl-1-hydroxypropyl-ThPP + CO2 (R07599, EC 1.2.4.4). Catalysed by 2-oxoisovalerate dehydrogenase E1 component subunit alpha: CFBP5473_18035; 2-oxoisovalerate dehydrogenase E1 component subunit beta: CFBP5473_18030.
- Links 2-Methyl-1-hydroxypropyl-ThPP + Enzyme N6-(lipoyl)lysine and Thiamin diphosphate + [Dihydrolipoyllysine-residue (2-methylpropanoyl)transferase] S-(2-methylpropanoyl)dihydrolipoyllysine. 2-Methyl-1-hydroxypropyl-ThPP + Enzyme N6-(lipoyl)lysine <=> [Dihydrolipoyllysine-residue (2-methylpropanoyl)transferase] S-(2-methylpropanoyl)dihydrolipoyllysine + Thiamin diphosphate (R07600, EC 1.2.4.4). Catalysed by 2-oxoisovalerate dehydrogenase E1 component subunit alpha: CFBP5473_18035; 2-oxoisovalerate dehydrogenase E1 component subunit beta: CFBP5473_18030.
- Links Thiamin diphosphate + 4-Methyl-2-oxopentanoate and 3-Methyl-1-hydroxybutyl-ThPP. 4-Methyl-2-oxopentanoate + Thiamin diphosphate <=> 3-Methyl-1-hydroxybutyl-ThPP + CO2 (R07601, EC 1.2.4.4). Catalysed by 2-oxoisovalerate dehydrogenase E1 component subunit alpha: CFBP5473_18035; 2-oxoisovalerate dehydrogenase E1 component subunit beta: CFBP5473_18030.
- Links 3-Methyl-1-hydroxybutyl-ThPP + Enzyme N6-(lipoyl)lysine and Thiamin diphosphate + [Dihydrolipoyllysine-residue (2-methylpropanoyl)transferase] S-(3-methylbutanoyl)dihydrolipoyllysine. 3-Methyl-1-hydroxybutyl-ThPP + Enzyme N6-(lipoyl)lysine <=> [Dihydrolipoyllysine-residue (2-methylpropanoyl)transferase] S-(3-methylbutanoyl)dihydrolipoyllysine + Thiamin diphosphate (R07602, EC 1.2.4.4). Catalysed by 2-oxoisovalerate dehydrogenase E1 component subunit alpha: CFBP5473_18035; 2-oxoisovalerate dehydrogenase E1 component subunit beta: CFBP5473_18030.
- Links Thiamin diphosphate + (S)-3-Methyl-2-oxopentanoic acid and 2-Methyl-1-hydroxybutyl-ThPP. (S)-3-Methyl-2-oxopentanoic acid + Thiamin diphosphate <=> 2-Methyl-1-hydroxybutyl-ThPP + CO2 (R07603, EC 1.2.4.4). Catalysed by 2-oxoisovalerate dehydrogenase E1 component subunit alpha: CFBP5473_18035; 2-oxoisovalerate dehydrogenase E1 component subunit beta: CFBP5473_18030.
- Links 2-Methyl-1-hydroxybutyl-ThPP + Enzyme N6-(lipoyl)lysine and Thiamin diphosphate + [Dihydrolipoyllysine-residue (2-methylpropanoyl)transferase] S-(2-methylbutanoyl)dihydrolipoyllysine. 2-Methyl-1-hydroxybutyl-ThPP + Enzyme N6-(lipoyl)lysine <=> [Dihydrolipoyllysine-residue (2-methylpropanoyl)transferase] S-(2-methylbutanoyl)dihydrolipoyllysine + Thiamin diphosphate (R07604, EC 1.2.4.4). Catalysed by 2-oxoisovalerate dehydrogenase E1 component subunit alpha: CFBP5473_18035; 2-oxoisovalerate dehydrogenase E1 component subunit beta: CFBP5473_18030.
- [Dihydrolipoyllysine-residue succinyltransferase] S-glutaryldihydrolipoyllysine => Enzyme N6-(dihydrolipoyl)lysine + Glutaryl-CoA. Glutaryl-CoA + Enzyme N6-(dihydrolipoyl)lysine <=> CoA + [Dihydrolipoyllysine-residue succinyltransferase] S-glutaryldihydrolipoyllysine (R02571, EC 2.3.1.61). Catalysed by 2-oxoglutarate dehydrogenase E2 component (dihydrolipoamide succinyltransferase): odhB (CFBP5473_02230).
- [Dihydrolipoyllysine-residue succinyltransferase] S-succinyldihydrolipoyllysine => Succinyl-CoA + Enzyme N6-(dihydrolipoyl)lysine. Succinyl-CoA + Enzyme N6-(dihydrolipoyl)lysine <=> CoA + [Dihydrolipoyllysine-residue succinyltransferase] S-succinyldihydrolipoyllysine (R02570, EC 2.3.1.61). Catalysed by 2-oxoglutarate dehydrogenase E2 component (dihydrolipoamide succinyltransferase): odhB.

Modules complete in this genome:
- Glycine cleavage system (M00621)
- Pyruvate oxidation, pyruvate => acetyl-CoA (M00307)
- Lipoic acid biosynthesis, plants and bacteria, octanoyl-ACP => dihydrolipoyl-E2/H (M00881)
